Organism: Pilimelia terevasa. Proteins placed by automatic annotation (unreviewed entries).

Member: phosphatidylglycerol--prolipoprotein diacylglyceryl transferase (EC 2.5.1.145). Genes: lgt (GCM10010124_14540, A0A8J3BN72)
  L-cysteinyl-[prolipoprotein] + a 1,2-diacyl-sn-glycero-3-phospho-(1'-sn-glycerol) = an S-1,2-diacyl-sn-glyceryl-L-cysteinyl-[prolipoprotein] + sn-glycerol 1-phosphate + H(+) [RHEA:56712]

Pathway: lipoprotein biosynthesis (diacylglyceryl transfer) (protein modification) in Pilimelia terevasa.
